Organism: Nostoc PCC 7120 FACHB-418, genome GCF_000009705.1 (Cyanobacteriota); 16 of 17 orthologous groups of one pathway present.

- PsaA, Photosystem I reaction center subunit A1, PsaA (COG5701): PCC7120DELTA_RS27325 (WP_010999280.1, 752 aa)
- PsaB, Photosystem I reaction center subunit A2, PsaB (COG5702): PCC7120DELTA_RS27330 (WP_010999281.1, 741 aa), PCC7120DELTA_RS28115 (WP_010999438.1, 742 aa)
- PsaD, Photosystem I reaction center subunit II, PsaD (COG5704): PCC7120DELTA_RS03585 (WP_010994505.1, 139 aa)
- PsaE, Photosystem I reaction center subunit IV, PsaE (COG5705): PCC7120DELTA_RS23275 (WP_010998457.1, 70 aa)
- PsaF, Photosystem I reaction center subunit III, PsaF (COG5706): PCC7120DELTA_RS02500 (WP_010994286.1, 164 aa)
- PsaI, Photosystem I reaction center subunit VIII, PsaI (COG5707): PCC7120DELTA_RS20940 (WP_010997990.1, 46 aa)
- PsaJ, Photosystem I reaction center subunit IX, PsaJ (COG5708): PCC7120DELTA_RS02495 (WP_010994285.1, 49 aa), PCC7120DELTA_RS31055 (WP_010997341.1, 50 aa)
- PsaK, Photosystem I reaction center subunit X, PsaK (COG5709): PCC7120DELTA_RS25475 (WP_010998905.1, 86 aa), PCC7120DELTA_RS27995 (WP_190449668.1, 92 aa)
- PsaL, Photosystem I reaction center subunit XI, PsaL (COG5710): PCC7120DELTA_RS02490 (WP_010994284.1, 172 aa)
- PsaM, Photosystem I reaction center subunit XII, PsaM (COG5711): PCC7120DELTA_RS31225 (WP_010998788.1, 40 aa)
- Ycf4, Photosystem I assembly protein Ycf4 (COG5712): PCC7120DELTA_RS23135 (WP_010998427.1, 198 aa)
- Ycf3, Photosystem I assembly protein Ycf3, contains TPR repeats (COG5713): PCC7120DELTA_RS17715 (WP_010997344.1, 173 aa), PCC7120DELTA_RS18910 (WP_010997587.1, 791 aa)
- Ycf37, Photosystem I assembly protein Ycf37, contains TPR repeats (COG5714): PCC7120DELTA_RS18875 (WP_010997580.1, 174 aa), PCC7120DELTA_RS19305 (WP_010997666.1, 737 aa), PCC7120DELTA_RS19760 (WP_010997756.1, 232 aa)
- Ycf33, Photosystem I auxiliary component Ycf33, involved in cyclic electron transport (COG5715): PCC7120DELTA_RS02285 (WP_010994239.1, 68 aa)
- LHCA5, Photosystem I light harvesting complex protein, LHCA5/LHCA6/HLI5/Ycf17 family (COG5743): PCC7120DELTA_RS04175 (WP_044520638.1, 59 aa), PCC7120DELTA_RS04490 (WP_010994690.1, 72 aa), PCC7120DELTA_RS06230 (WP_010995047.1, 67 aa), PCC7120DELTA_RS16970 (WP_010997193.1, 67 aa), PCC7120DELTA_RS16975 (WP_010997194.1, 67 aa), PCC7120DELTA_RS20345 (WP_010997869.1, 59 aa), PCC7120DELTA_RS20470 (WP_010997892.1, 388 aa), PCC7120DELTA_RS27855 (WP_010999386.1, 59 aa)
- PsaX, Photosystem I protein PsaX (COG5745): PCC7120DELTA_RS08250 (WP_010995455.1, 44 aa)
Not found in this genome: PsaC (COG5703)

Pathway or system: Photosystem I.
